(S)-3-hydroxy-3-methylglutaryl-CoA degradation in Arabidopsis lyrata subsp. lyrata

Class: Metabolic intermediate metabolism. Proteins placed by automatic annotation (unreviewed entries).

Sub-pathway: acetoacetate from (S)-3-hydroxy-3-methylglutaryl-CoA
Step 1 of 1: hydroxymethylglutaryl-CoA lyase (EC 4.1.3.4). Genes: ARALYDRAFT_481553 (D7LEU5)
  (3S)-3-hydroxy-3-methylglutaryl-CoA = acetoacetate + acetyl-CoA [RHEA:24404]
